Ubiquinone biosynthesis in Desulfopila aestuarii DSM 18488

Class: Cofactor biosynthesis. Proteins placed by automatic annotation (unreviewed entries).

Member: demethylmenaquinone methyltransferase (EC 2.1.1.163). Genes: menG (SAMN02745220_04412, A0A1M7YHU4)
  a 2-demethylmenaquinol + S-adenosyl-L-methionine = a menaquinol + S-adenosyl-L-homocysteine + H(+) [RHEA:42640]
